Cholesterol metabolism in Acaryochloris marina MBIC11017
Subsystem of AGORA2 Acaryochloris marina MBIC11017, a genome-scale metabolic model of Acaryochloris marina MBIC11017, version 2.01. It holds 4 reactions and 6 genes.

- Dimethylallyl diphosphate + Isopentenyl diphosphate -> Geranyl diphosphate + Diphosphate in the cytosol. Dimethylallyltranstransferase (EC 2.5.1.1), encoded by Acaryochloris_marina_MBIC11017__.RAST.CDS.814 and unknown gene and Acaryochloris_marina_MBIC11017__.RAST.CDS.6023 and Acaryochloris_marina_MBIC11017__.RAST.CDS.4861.
- Geranyl diphosphate + Isopentenyl diphosphate -> Farnesyl diphosphate + Diphosphate in the cytosol. Geranyltranstransferase (EC 2.5.1.10), encoded by Acaryochloris_marina_MBIC11017__.RAST.CDS.4918 or (Acaryochloris_marina_MBIC11017__.RAST.CDS.814 and unknown gene and Acaryochloris_marina_MBIC11017__.RAST.CDS.6023 and Acaryochloris_marina_MBIC11017__.RAST.CDS.4861).
- Farnesyl diphosphate + Isopentenyl diphosphate -> 2-trans,6-trans,10-trans-geranylgeranyl diphosphate(3-) + Diphosphate in the cytosol. Farnesyltranstransferase (EC 2.5.1.29), encoded by Acaryochloris_marina_MBIC11017__.RAST.CDS.4918 or Acaryochloris_marina_MBIC11017__.RAST.CDS.814.
- Farnesyl diphosphate + Isopentenyl diphosphate -> Diphosphate + trans,trans,cis-Geranylgeranyl diphosphate in the cytosol. Farnesyltranstransferase (Trans, Trans, Cis-Geranylgeranyl Diphosphate-Generating) (EC 2.5.1.-), encoded by Acaryochloris_marina_MBIC11017__.RAST.CDS.391 or Acaryochloris_marina_MBIC11017__.RAST.CDS.939.

Genes: Acaryochloris_marina_MBIC11017__.RAST.CDS.814, Acaryochloris_marina_MBIC11017__.RAST.CDS.6023, Acaryochloris_marina_MBIC11017__.RAST.CDS.4861, Acaryochloris_marina_MBIC11017__.RAST.CDS.4918, Acaryochloris_marina_MBIC11017__.RAST.CDS.391, Acaryochloris_marina_MBIC11017__.RAST.CDS.939